Receptor: CD55
Organism: Equus caballus

Ligands in cell-cell communication lists:
- ADGRE5: listed by ConnectomeDB2025; inferred from the human pair; PMID 17449467